Organism: Hydrogenobacter thermophilus TK-6. Proteins placed by automatic annotation (unreviewed entries).

Sub-pathway: FAD from FMN
Step 1 of 1: FAD synthase (EC 2.7.7.2); riboflavin kinase (EC 2.7.1.26). Genes: ribF (HTH_0344, D3DG58)
  FMN + ATP + H(+) = FAD + diphosphate [RHEA:17237]
  riboflavin + ATP = FMN + ADP + H(+) [RHEA:14357]

Pathway: FAD biosynthesis (cofactor biosynthesis) in Hydrogenobacter thermophilus TK-6.
